Organism: Parenemella sanctibonifatiensis. Proteins placed by automatic annotation (unreviewed entries).

Member: UDP-glucose 4-epimerase (EC 5.1.3.2). Genes: galE (CGZ91_11670, A0A255EE94)
  UDP-alpha-D-glucose = UDP-alpha-D-galactose [RHEA:22168]

Pathway: galactose metabolism (carbohydrate metabolism) in Parenemella sanctibonifatiensis.
